Organism: Burkholderia paludis. Proteins placed by automatic annotation (unreviewed entries).

Sub-pathway: heme O from protoheme
Step 1 of 1: heme o synthase (EC 2.5.1.141). Genes: ctaB (BPA30113_03191, A0A6J5E8R0)
  heme b + (2E,6E)-farnesyl diphosphate + H2O = Fe(II)-heme o + diphosphate [RHEA:28070]

Pathway: heme O biosynthesis (porphyrin-containing compound metabolism) in Burkholderia paludis.
